Organism: Methanobrevibacter thaueri. Proteins placed by automatic annotation (unreviewed entries).

Member: 7-carboxy-7-deazaguanine synthase (EC 4.3.99.3). Genes: queE_1 (MBBTH_14950, A0A315XLV3)
  6-carboxy-5,6,7,8-tetrahydropterin + H(+) = 7-carboxy-7-carbaguanine + NH4(+) [RHEA:27974]
Member: 7-cyano-7-deazaguanine synthase (EC 6.3.4.20). Genes: queC (MBBTH_13700, A0A315XLI3)
  7-carboxy-7-carbaguanine + NH4(+) + 2 ATP = 7-cyano-7-carbaguanine + 2 AMP + 2 diphosphate + 2 H(+) [RHEA:27982]

Pathway: 7-cyano-7-deazaguanine biosynthesis (purine metabolism) in Methanobrevibacter thaueri.
